EMBL GEMs Paucisalibacillus globulus DSM 18846: Cysteine Metabolism
Organism: Paucisalibacillus globulus DSM 18846
15 reactions and 12 genes.
The model file names no subsystems; reactions are grouped by the subsystem or pathway that their identifiers have in BiGG, VMH, KEGG or MetaCyc, so a group may be only a fragment of its pathway.

1. Alanyl aminopeptidase (cys-gly), EC 3.4.13.18
   Cys-Gly + H2O -> L-Cysteine + Glycine  (cytosol)
   Genes: WP_026906301.1

2. Cysteine synthase  Thiosulfate, EC 2.5.1.47, 2.5.1.49, 4.2.99.8
   O-Acetyl-L-serine + Reduced thioredoxin + Thiosulfate <-> Acetate + L-Cysteine + H+ + Sulfite + Oxidized thioredoxin  (cytosol)
   Genes: WP_026908557.1

3. Cysteine Desulfhydrase, EC 4.4.1.8
   L-Cysteine + H2O -> Hydrogen sulfide + Ammonium + Pyruvate  (cytosol)
   Genes: WP_026907799.1

4. Cysteine synthase, EC 2.5.1.65
   O-Acetyl-L-serine + Hydrogen sulfide -> Acetate + L-Cysteine + H+  (cytosol)
   Genes: WP_036688890.1

5. Cysteine desulfurase
   L-Cysteine -> L-Alanine + Sulfur  (cytosol)
   Genes: WP_026906301.1

6. Cysteine transaminase, EC 2.6.1.3
   2-Oxoglutarate + L-Cysteine <-> L-Glutamate + Mercaptopyruvate  (cytosol)
   Genes: WP_026908186.1

7. Cysteine synthase, EC 2.5.1.47, 2.5.1.65
   O-Acetyl-L-serine + Hydrogen sulfide -> Acetate + L-Cysteine  (cytosol)
   Genes: WP_026908557.1

8. Sulfate adenyltransferase, EC 2.7.7.4
   ATP + GTP + H2O + Sulfate -> Adenosine 5'-phosphosulfate + GDP + Phosphate + Diphosphate  (cytosol)
   Genes: WP_026907472.1

9. Adenylyl-sulfate kinase, EC 2.7.1.25
   Adenosine 5'-phosphosulfate + ATP -> ADP + H+ + 3'-Phosphoadenylyl sulfate  (cytosol)
   Genes: WP_084288175.1

10. Phosphoadenylyl-sulfate reductase (thioredoxin), EC 1.8.4.8
   3'-Phosphoadenylyl sulfate + Reduced thioredoxin -> 2 H+ + Adenosine 3',5'-bisphosphate + Sulfite + Oxidized thioredoxin  (cytosol)
   Genes: WP_026907533.1

11. 3',5'-bisphosphate nucleotidase, EC 3.1.3.7
   H2O + Adenosine 3',5'-bisphosphate -> AMP + Phosphate  (cytosol)

12. Phosphoadenylyl-sulfate reductase (glutaredoxin), EC 1.8.4.8
   Glutaredoxin (reduced) + 3'-Phosphoadenylyl sulfate -> Glutaredoxin (oxidized) + 2 H+ + Adenosine 3',5'-bisphosphate + Sulfite  (cytosol)
   Genes: WP_026907297.1

13. Serine O-acetyltransferase, EC 2.3.1.30
   Acetyl-CoA + L-Serine <-> O-Acetyl-L-serine + CoA  (cytosol)
   Genes: WP_026905791.1 or WP_026907453.1

14. O-acetyl-L-serine sulfhydrylase, EC 2.5.1.47
   O-Acetyl-L-serine + Thiosulfate -> Acetate + S-Sulfo-L-cysteine  (cytosol)
   Genes: WP_026906119.1 or WP_026908557.1

15. S-sulfo-L-cysteine sulfite lyase
   2 Reduced glutathione + S-Sulfo-L-cysteine -> L-Cysteine + Oxidized glutathione + H+ + Sulfite  (cytosol)